Pathway: Fructose and mannose metabolism - Thermodesulfobacterium sp. TA1
KEGG pathway thet00051
Organism: Thermodesulfobacterium sp. TA1 (Prokaryotes > Bacteria > Thermodesulfobacteriota > Thermodesulfobacterium)
The steps and any description are KEGG's general ones. This genome's genes are matched to them by orthology.
Class: Metabolism > Carbohydrate metabolism

Reactions
- D-Mannose 6-phosphate <=> D-Mannose 1-phosphate (R01818, EC 5.4.2.8). Catalysed by phosphomannomutase / phosphoglucomutase: F1847_06675.
- D-Fructose 6-phosphate => D-Fructose 1,6-bisphosphate. ATP + D-Fructose 6-phosphate <=> ADP + D-Fructose 1,6-bisphosphate (R00756, EC 2.7.1.11). Catalysed by 6-phosphofructokinase 1: F1847_03960.
- D-Fructose 1,6-bisphosphate => D-Fructose 6-phosphate. D-Fructose 1,6-bisphosphate + H2O <=> D-Fructose 6-phosphate + Orthophosphate (R00762, EC 3.1.3.11). Catalysed by fructose 1,6-bisphosphate aldolase/phosphatase: F1847_03175.
- D-Fructose 1,6-bisphosphate <=> D-Glyceraldehyde 3-phosphate. D-Fructose 1,6-bisphosphate <=> Glycerone phosphate + D-Glyceraldehyde 3-phosphate (R01068, EC 4.1.2.13). Catalysed by fructose 1,6-bisphosphate aldolase/phosphatase: F1847_03175; fructose-bisphosphate aldolase, class II: F1847_06015.
- D-Glyceraldehyde 3-phosphate <=> Glycerone phosphate (R01015, EC 5.3.1.1). Catalysed by triosephosphate isomerase (TIM): F1847_00750.
- D-Fructose 1-phosphate <=> Glycerone phosphate + D-Glyceraldehyde (R02568, EC 4.1.2.13). Catalysed by fructose 1,6-bisphosphate aldolase/phosphatase: F1847_03175; fructose-bisphosphate aldolase, class II: F1847_06015.
- L-Fuculose 1-phosphate => (S)-Lactaldehyde + Glycerone phosphate. L-Fuculose 1-phosphate <=> Glycerone phosphate + (S)-Lactaldehyde (R02262, EC 4.1.2.17). Catalysed by L-fuculose-phosphate aldolase: F1847_06395.
- D-Allose 6-phosphate <=> D-Allulose 6-phosphate (R09030, EC 5.3.1.6). Catalysed by ribose 5-phosphate isomerase B: rpiB (F1847_06545).
